AMP biosynthesis via de novo pathway in Marinomonas profundi

Class: Purine metabolism. Proteins placed by automatic annotation (unreviewed entries).

Sub-pathway: AMP from IMP
Step 1 of 2: adenylosuccinate synthase (EC 6.3.4.4). Genes: purA (HGG82_12690, A0A847R3I6)
  IMP + L-aspartate + GTP = N(6)-(1,2-dicarboxyethyl)-AMP + GDP + phosphate + 2 H(+) [RHEA:15753]
Step 2 of 2: adenylosuccinate lyase (EC 4.3.2.2). Genes: purB (HGG82_03445, A0A847R8U1)
  (2S)-2-[5-amino-1-(5-phospho-beta-D-ribosyl)imidazole-4-carboxamido]succinate = 5-amino-1-(5-phospho-beta-D-ribosyl)imidazole-4-carboxamide + fumarate [RHEA:23920]
  N(6)-(1,2-dicarboxyethyl)-AMP = fumarate + AMP [RHEA:16853]
